A KEGG organism pathway
Organism: Sinorhizobium mexicanum (Prokaryotes > Bacteria > Alphaproteobacteria > Sinorhizobium)
Derived from the reference map by orthology, which does not show that the pathway is active here.

[Reactions]
* Succinate + Quinone => Fumarate + Hydroquinone. Quinone + Succinate <=> Hydroquinone + Fumarate (R02164, EC 1.3.5.1). Catalysed by succinate dehydrogenase flavoprotein subunit: FKV68_19300; succinate dehydrogenase iron-sulfur subunit: FKV68_19295; succinate dehydrogenase cytochrome b subunit: sdhC (FKV68_19310); succinate dehydrogenase membrane anchor subunit: sdhD (FKV68_19305).
* Ubiquinone + NADH + H+ => Ubiquinol + NAD+. Ubiquinone + NADH + H+ + 4 H+ <=> Ubiquinol + NAD+ + 4 H+ (R11945, EC 7.1.1.2). Catalysed by NADH-quinone oxidoreductase subunit A: FKV68_25630, FKV68_06800; NADH-quinone oxidoreductase subunit B: FKV68_25635, FKV68_06805; NADH-quinone oxidoreductase subunit C: FKV68_25640, FKV68_06810; NADH-quinone oxidoreductase subunit D: nuoD (FKV68_25645), FKV68_06815; NADH-quinone oxidoreductase subunit E: nuoE (FKV68_25650), FKV68_06825, FKV68_06835; NADH-quinone oxidoreductase subunit F: nuoF (FKV68_25655), nuoF (FKV68_06830); NADH-quinone oxidoreductase subunit G: nuoG (FKV68_25660), FKV68_06840; NADH-quinone oxidoreductase subunit H: nuoH (FKV68_25680), nuoH (FKV68_06845); NADH-quinone oxidoreductase subunit I: FKV68_25675, nuoI (FKV68_06850); NADH-quinone oxidoreductase subunit J: FKV68_25595, FKV68_06855; NADH-quinone oxidoreductase subunit K: nuoK (FKV68_25600), nuoK (FKV68_06860); NADH-quinone oxidoreductase subunit L: nuoL (FKV68_06865); NADH-quinone oxidoreductase subunit M: FKV68_25620, FKV68_06870; NADH-quinone oxidoreductase subunit N: FKV68_25625, nuoN (FKV68_06875).

[Other genes on the map]
* FKV68_13670: NAD(P)/FAD-dependent oxidoreductase [K03885; EC 1.6.5.9]
* petA (FKV68_10495): ubiquinol-cytochrome c reductase iron-sulfur subunit [K00411; EC 7.1.1.8]
* FKV68_10490: cytochrome b [K00412]
* FKV68_10485: cytochrome c1 [K00413]
* FKV68_04900: protoheme IX farnesyltransferase [K02257; EC 2.5.1.141]
* FKV68_16405: cytochrome C oxidase subunit IV [K02277; EC 7.1.1.9]
* FKV68_26880: cytochrome C oxidase subunit III [K02276; EC 7.1.1.9]
* FKV68_04915: cytochrome c oxidase subunit 3 [K02276; EC 7.1.1.9]
* FKV68_16395: cytochrome-c oxidase [K02276; EC 7.1.1.9]
* FKV68_16400: bb3-type cytochrome oxidase subunit IV [K02276; EC 7.1.1.9]
* ctaD (FKV68_04895): cytochrome c oxidase subunit I [K02274; EC 7.1.1.9]
* ctaD (FKV68_16390): cytochrome c oxidase subunit I [K02274; EC 7.1.1.9]
* ctaD (FKV68_26875): cytochrome c oxidase subunit I [K02274, K15408; EC 7.1.1.9, 7.1.1.9]
* ctaD (FKV68_26950): cytochrome c oxidase subunit I [K15408; EC 7.1.1.9]
* coxB (FKV68_26870): cytochrome c oxidase subunit II [K02275; EC 7.1.1.9]
* coxB (FKV68_26945): cytochrome c oxidase subunit II [K02275; EC 7.1.1.9]
* coxB (FKV68_04890): cytochrome c oxidase subunit II [K02275; EC 7.1.1.9]
* FKV68_16385: cytochrome c oxidase subunit II [K02275; EC 7.1.1.9]
* FKV68_04910: cytochrome c oxidase assembly protein [K02258]
* FKV68_06645: heme A synthase [K02259; EC 1.17.99.9]
* ccoN (FKV68_22080): cytochrome-c oxidase, cbb3-type subunit I [K00404; EC 7.1.1.9]
* ccoN (FKV68_00540): cytochrome-c oxidase, cbb3-type subunit I [K00404; EC 7.1.1.9]
* ccoN (FKV68_11125): cytochrome-c oxidase, cbb3-type subunit I [K00404; EC 7.1.1.9]
* ccoN (FKV68_13640): cytochrome-c oxidase, cbb3-type subunit I [K00404; EC 7.1.1.9]
* ccoO (FKV68_22075): cytochrome-c oxidase, cbb3-type subunit II [K00405]
* ccoO (FKV68_00535): cytochrome-c oxidase, cbb3-type subunit II [K00405]
* ccoO (FKV68_11120): cytochrome-c oxidase, cbb3-type subunit II [K00405]
* ccoO (FKV68_13645): cytochrome-c oxidase, cbb3-type subunit II [K00405]
* FKV68_22070: cbb3-type cytochrome c oxidase subunit 3 [K00407]
* FKV68_00530: cbb3-type cytochrome c oxidase subunit 3 [K00407]
* FKV68_11115: cbb3-type cytochrome c oxidase subunit 3 [K00407]
* FKV68_13650: cbb3-type cytochrome c oxidase subunit 3 [K00407]
* ccoP (FKV68_22065): cytochrome-c oxidase, cbb3-type subunit III [K00406]
* FKV68_26865: cytochrome c [K00406]
* ccoP (FKV68_00525): cytochrome-c oxidase, cbb3-type subunit III [K00406]
* ccoP (FKV68_11110): cytochrome-c oxidase, cbb3-type subunit III [K00406]
* ccoP (FKV68_13655): cytochrome-c oxidase, cbb3-type subunit III [K00406]
* FKV68_03235: cytochrome ubiquinol oxidase subunit I [K00425; EC 7.1.1.7]
* cydB (FKV68_03230): cytochrome d ubiquinol oxidase subunit II [K00426; EC 7.1.1.7]
* FKV68_22110: cytochrome c family protein [K08738]
* FKV68_33150: cytochrome c family protein [K08738]
* FKV68_01360: cytochrome c family protein [K08738]
* FKV68_08905: cytochrome c family protein [K08738]
* FKV68_16380: cytochrome c family protein [K08738]
* FKV68_19180: F0F1 ATP synthase subunit alpha [K02111; EC 7.1.2.2, 7.2.2.1]
* atpD (FKV68_19170): F0F1 ATP synthase subunit beta [K02112; EC 7.1.2.2, 7.2.2.1]
* FKV68_19175: F0F1 ATP synthase subunit gamma [K02115]
* FKV68_19185: F0F1 ATP synthase subunit delta [K02113]
* FKV68_19165: F0F1 ATP synthase subunit epsilon [K02114]
* FKV68_04530: F0F1 ATP synthase subunit A [K02108]
* FKV68_04540: F0F1 ATP synthase subunit B [K02109]
* FKV68_04545: F0F1 ATP synthase subunit B [K02109]
* FKV68_04535: F0F1 ATP synthase subunit C [K02110]
* FKV68_19390: inorganic diphosphatase [K01507; EC 3.6.1.1]
* FKV68_06380: RNA degradosome polyphosphate kinase [K00937; EC 2.7.4.1]
* ppk2 (FKV68_02960): polyphosphate kinase 2 [K22468; EC 2.7.4.34]
* ppk2 (FKV68_11620): polyphosphate kinase 2 [K22468; EC 2.7.4.34]
* ppk2 (FKV68_11655): polyphosphate kinase 2 [K22468; EC 2.7.4.34]

The pathway described above: Oxidative phosphorylation - Sinorhizobium mexicanum
KEGG pathway emx00190
Class: Metabolism > Energy metabolism

[Modules complete in this genome]
* Cytochrome c oxidase, cbb3-type (M00156)
* NADH:quinone oxidoreductase, prokaryotes (M00144)
* Succinate dehydrogenase, prokaryotes (M00149)
* Cytochrome bc1 complex respiratory unit (M00151)
* Cytochrome c oxidase, prokaryotes (M00155)
* F-type ATPase, prokaryotes and chloroplasts (M00157)
